Organism: Halopseudomonas oceani. Proteins placed by automatic annotation (unreviewed entries).

Sub-pathway: L-valine from pyruvate
Step 1 of 4: acetolactate synthase (EC 2.2.1.6). Genes: C1949_15415 (A0A2P4ESD1), C1949_15410 (A0A2P4ESE0)
  2 pyruvate + H(+) = (2S)-2-acetolactate + CO2 [RHEA:25249]
Step 2 of 4: ketol-acid reductoisomerase (NADP(+)) (EC 1.1.1.86); ketol-acid reductoisomerase [NAD(P)(+)] (EC 1.1.1.383). Genes: ilvC (C1949_15420, A0A2P4ESC4)
  (2R)-2,3-dihydroxy-3-methylbutanoate + NADP(+) = (2S)-2-acetolactate + NADPH + H(+) [RHEA:22068]
  (2R,3R)-2,3-dihydroxy-3-methylpentanoate + NADP(+) = (S)-2-ethyl-2-hydroxy-3-oxobutanoate + NADPH + H(+) [RHEA:13493]
Step 3 of 4: dihydroxy-acid dehydratase (EC 4.2.1.9). Genes: ilvD (C1949_12560, A0A2P4ETY7)
  (2R,3R)-2,3-dihydroxy-3-methylpentanoate = (S)-3-methyl-2-oxopentanoate + H2O [RHEA:27694]
  (2R)-2,3-dihydroxy-3-methylbutanoate = 3-methyl-2-oxobutanoate + H2O [RHEA:24809]
Step 4 of 4: branched-chain-amino-acid transaminase (EC 2.6.1.42). Genes: ilvE (C1949_04910, A0A2P4EYG6)
  L-isoleucine + 2-oxoglutarate = (S)-3-methyl-2-oxopentanoate + L-glutamate [RHEA:24801]
  L-valine + 2-oxoglutarate = 3-methyl-2-oxobutanoate + L-glutamate [RHEA:24813]
  L-leucine + 2-oxoglutarate = 4-methyl-2-oxopentanoate + L-glutamate [RHEA:18321]

Pathway: L-valine biosynthesis (amino-acid biosynthesis) in Halopseudomonas oceani.
